Cell Envelope Biosynthesis in Thiothrix lacustris DSM 21227
Subsystem of EMBL GEMs Thiothrix lacustris DSM 21227, a genome-scale metabolic model of Thiothrix lacustris DSM 21227. It holds 121 reactions and 37 genes.
The model file names no subsystems; reactions are grouped by the subsystem or pathway that their identifiers have in BiGG, VMH, KEGG or MetaCyc, so a group may be only a fragment of its pathway.

- Acetoacetyl-ACP + H+ + NADPH ⇌ (3R)-3-Hydroxyacyl-[acyl-carrier protein] + NADP+ in the cytosol. 3-oxoacyl-[acyl-carrier-protein] reductase (n-C4:0) (EC 1.1.1.100), encoded by WP_028489639.1 or WP_028490539.1 or WP_038141668.1.
- (3R)-3-Hydroxyacyl-[acyl-carrier protein] → But-2-enoyl-[acyl-carrier protein] + H2O in the cytosol. 3-hydroxyacyl-[acyl-carrier-protein] dehydratase (n-C4:0) (EC 4.2.1.58), encoded by WP_028488133.1 or WP_028488495.1.
- But-2-enoyl-[acyl-carrier protein] + H+ + NADH → Butyryl-ACP (n-C4:0ACP) + NAD+ in the cytosol. Enoyl-[acyl-carrier-protein] reductase (NADH) (n-C4:0) (EC 2.3.1.-), encoded by WP_028489968.1.
- Butyryl-ACP (n-C4:0ACP) + H+ + Malonyl-[acyl-carrier protein] → 3-Oxohexanoyl-[acyl-carrier protein] + Acyl carrier protein + CO2 in the cytosol. 3-oxoacyl-[acyl-carrier-protein] synthase (n-C6:0) (EC 2.3.1.86), encoded by WP_028489902.1.
- 3-Oxohexanoyl-[acyl-carrier protein] + H+ + NADPH ⇌ (R)-3-Hydroxyhexanoyl-[acyl-carrier protein] + NADP+ in the cytosol. 3-oxoacyl-[acyl-carrier-protein] reductase (n-C6:0) (EC 2.3.1.86), encoded by WP_028489639.1 or WP_028490539.1 or WP_038141668.1.
- (R)-3-Hydroxyhexanoyl-[acyl-carrier protein] → H2O + Trans-Hex-2-enoyl-[acyl-carrier protein] in the cytosol. 3-hydroxyacyl-[acyl-carrier-protein] dehydratase (n-C6:0) (EC 4.2.1.59), encoded by WP_028488133.1 or WP_028488495.1.
- H+ + NADH + Trans-Hex-2-enoyl-[acyl-carrier protein] → Hexanoyl-ACP (n-C6:0ACP) + NAD+ in the cytosol. Enoyl-[acyl-carrier-protein] reductase (NADH) (n-C6:0) (EC 2.3.1.-), encoded by WP_028489968.1.
- H+ + Hexanoyl-ACP (n-C6:0ACP) + Malonyl-[acyl-carrier protein] → 3-Oxooctanoyl-[acyl-carrier protein] + Acyl carrier protein + CO2 in the cytosol. 3-oxoacyl-[acyl-carrier-protein] synthase (n-C8:0) (EC 2.3.1.86), encoded by WP_028489902.1.
- 3-Oxooctanoyl-[acyl-carrier protein] + H+ + NADPH ⇌ (R)-3-Hydroxyoctanoyl-[acyl-carrier protein] + NADP+ in the cytosol. 3-oxoacyl-[acyl-carrier-protein] reductase (n-C8:0) (EC 2.3.1.86), encoded by WP_028489639.1 or WP_028490539.1 or WP_038141668.1.
- (R)-3-Hydroxyoctanoyl-[acyl-carrier protein] → H2O + Trans-Oct-2-enoyl-[acyl-carrier protein] in the cytosol. 3-hydroxyacyl-[acyl-carrier-protein] dehydratase (n-C8:0) (EC 4.2.1.59), encoded by WP_028488133.1 or WP_028488495.1.
- H+ + NADH + Trans-Oct-2-enoyl-[acyl-carrier protein] → NAD+ + Octanoyl-ACP (n-C8:0ACP) in the cytosol. Enoyl-[acyl-carrier-protein] reductase (NADH) (n-C8:0) (EC 2.3.1.-), encoded by WP_028489968.1.
- H+ + Malonyl-[acyl-carrier protein] + Octanoyl-ACP (n-C8:0ACP) → 3-Oxodecanoyl-[acyl-carrier protein] + Acyl carrier protein + CO2 in the cytosol. 3-oxoacyl-[acyl-carrier-protein] synthase (n-C10:0) (EC 2.3.1.86), encoded by WP_028489902.1.
- 3-Oxodecanoyl-[acyl-carrier protein] + H+ + NADPH ⇌ (R)-3-Hydroxydecanoyl-[acyl-carrier protein] + NADP+ in the cytosol. 3-oxoacyl-[acyl-carrier-protein] reductase (n-C10:0) (EC 2.3.1.86), encoded by WP_028489639.1 or WP_028490539.1 or WP_038141668.1.
- (R)-3-Hydroxydecanoyl-[acyl-carrier protein] → H2O + Trans-Dec-2-enoyl-[acyl-carrier protein] in the cytosol. 3-hydroxyacyl-[acyl-carrier-protein] dehydratase (n-C10:0) (EC 4.2.1.59), encoded by WP_028488133.1 or WP_028488495.1.
- H+ + NADH + Trans-Dec-2-enoyl-[acyl-carrier protein] → Decanoyl-ACP (n-C10:0ACP) + NAD+ in the cytosol. Enoyl-[acyl-carrier-protein] reductase (NADH) (n-C10:0) (EC 2.3.1.-), encoded by WP_028489968.1.
- Decanoyl-ACP (n-C10:0ACP) + H+ + Malonyl-[acyl-carrier protein] → 3-Oxododecanoyl-[acyl-carrier protein] + Acyl carrier protein + CO2 in the cytosol. 3-oxoacyl-[acyl-carrier-protein] synthase (n-C12:0) (EC 2.3.1.86), encoded by WP_028489902.1.
- 3-Oxododecanoyl-[acyl-carrier protein] + H+ + NADPH ⇌ (R)-3-Hydroxydodecanoyl-[acyl-carrier protein] + NADP+ in the cytosol. 3-oxoacyl-[acyl-carrier-protein] reductase (n-C12:0) (EC 2.3.1.86), encoded by WP_028489639.1 or WP_028490539.1 or WP_038141668.1.
- (R)-3-Hydroxydodecanoyl-[acyl-carrier protein] → H2O + Trans-Dodec-2-enoyl-[acyl-carrier protein] in the cytosol. 3-hydroxyacyl-[acyl-carrier-protein] dehydratase (n-C12:0) (EC 4.2.1.59), encoded by WP_028488133.1 or WP_028488495.1.
- H+ + NADH + Trans-Dodec-2-enoyl-[acyl-carrier protein] → Dodecanoyl-ACP (n-C12:0ACP) + NAD+ in the cytosol. Enoyl-[acyl-carrier-protein] reductase (NADH) (n-C12:0) (EC 2.3.1.-), encoded by WP_028489968.1.
- Dodecanoyl-ACP (n-C12:0ACP) + H+ + Malonyl-[acyl-carrier protein] → 3-Oxotetradecanoyl-[acyl-carrier protein] + Acyl carrier protein + CO2 in the cytosol. 3-oxoacyl-[acyl-carrier-protein] synthase (n-C14:0) (EC 2.3.1.86), encoded by WP_028489902.1.
- 3-Oxotetradecanoyl-[acyl-carrier protein] + H+ + NADPH ⇌ (R)-3-Hydroxytetradecanoyl-[acyl-carrier protein] + NADP+ in the cytosol. 3-oxoacyl-[acyl-carrier-protein] reductase (n-C14:0) (EC 2.3.1.86), encoded by WP_028489639.1 or WP_028490539.1 or WP_038141668.1.
- (R)-3-Hydroxytetradecanoyl-[acyl-carrier protein] → H2O + Trans-Tetradec-2-enoyl-[acyl-carrier protein] in the cytosol. 3-hydroxyacyl-[acyl-carrier-protein] dehydratase (n-C14:0) (EC 4.2.1.59), encoded by WP_028488133.1 or WP_028488495.1.
- H+ + NADH + Trans-Tetradec-2-enoyl-[acyl-carrier protein] → Myristoyl-ACP (n-C14:0ACP) + NAD+ in the cytosol. Enoyl-[acyl-carrier-protein] reductase (NADH) (n-C14:0) (EC 2.3.1.-), encoded by WP_028489968.1.
- H+ + Malonyl-[acyl-carrier protein] + Myristoyl-ACP (n-C14:0ACP) → 3-Oxohexadecanoyl-[acyl-carrier protein] + Acyl carrier protein + CO2 in the cytosol. 3-oxoacyl-[acyl-carrier-protein] synthase (n-C16:0) (EC 2.3.1.86), encoded by WP_028489902.1.
- 3-Oxohexadecanoyl-[acyl-carrier protein] + H+ + NADPH ⇌ R-3-hydroxypalmitoyl-[acyl-carrier protein] + NADP+ in the cytosol. 3-oxoacyl-[acyl-carrier-protein] reductase (n-C16:0) (EC 2.3.1.86), encoded by WP_028489639.1 or WP_028490539.1 or WP_038141668.1.
- R-3-hydroxypalmitoyl-[acyl-carrier protein] → H2O + Trans-Hexadec-2-enoyl-[acyl-carrier protein] in the cytosol. 3-hydroxyacyl-[acyl-carrier-protein] dehydratase (n-C16:0) (EC 4.2.1.59), encoded by WP_028488133.1 or WP_028488495.1.
- H+ + NADH + Trans-Hexadec-2-enoyl-[acyl-carrier protein] → NAD+ + Palmitoyl-ACP (n-C16:0ACP) in the cytosol. Enoyl-[acyl-carrier-protein] reductase (NADH) (n-C16:0) (EC 1.3.1.9), encoded by WP_028489968.1.
- H+ + Malonyl-[acyl-carrier protein] + Palmitoyl-ACP (n-C16:0ACP) → 3-Oxooctadecanoyl-[acyl-carrier protein] + Acyl carrier protein + CO2 in the cytosol. 3-oxoacyl-[acyl-carrier-protein] synthase (n-C18:0) (EC 2.3.1.41), encoded by WP_028489902.1.
- 3-Oxooctadecanoyl-[acyl-carrier protein] + H+ + NADPH ⇌ (R)-3-Hydroxyoctadecanoyl-[acyl-carrier protein] + NADP+ in the cytosol. 3-oxoacyl-[acyl-carrier-protein] reductase (n-C18:0) (EC 1.1.1.100), encoded by WP_028489639.1 or WP_028490539.1 or WP_038141668.1.
- (R)-3-Hydroxyoctadecanoyl-[acyl-carrier protein] → H2O + Trans-octadec-2-enoyl-[acyl-carrier protein] in the cytosol. 3-hydroxyacyl-[acyl-carrier-protein] dehydratase (n-C18:0) (EC 4.2.1.61), encoded by WP_028488133.1 or WP_028488495.1.
- H+ + NADH + Trans-octadec-2-enoyl-[acyl-carrier protein] → NAD+ + Octadecanoyl-ACP (n-C18:0ACP) in the cytosol. Enoyl-[acyl-carrier-protein] reductase (NADH) (n-C18:0) (EC 1.3.1.9), encoded by WP_028489968.1.
- H+ + NADPH + Trans-octadec-2-enoyl-[acyl-carrier protein] → NADP+ + Octadecanoyl-ACP (n-C18:0ACP) in the cytosol. Enoyl-[acyl-carrier-protein] reductase (NADPH) (n-C18:0) (EC 1.3.1.10), encoded by WP_028489968.1.
- Acyl carrier protein + ATP + Tetradecanoate (n-C14:0) → AMP + Myristoyl-ACP (n-C14:0ACP) + Diphosphate in the cytosol. Acyl-[acyl-carrier-protein] synthetase (n-C14:0) (EC 6.2.1.20), encoded by WP_038141562.1.
- Acyl carrier protein + ATP + Tetradecenoate (n-C14:1) → AMP + Diphosphate + Cis-tetradec-7-enoyl-[acyl-carrier protein] (n-C14:1) in the cytosol. Acyl-[acyl-carrier-protein] synthetase  (n-C14:1) (EC 6.2.1.20), encoded by WP_038141562.1.
- H+ + Malonyl-[acyl-carrier protein] + Cis-tetradec-7-enoyl-[acyl-carrier protein] (n-C14:1) → 3-oxo-cis-palm-9-eoyl-[acyl-carrier protein] + Acyl carrier protein + CO2 in the cytosol. 3-oxoacyl-[acyl-carrier-protein] synthase (n-C16:1) (EC 2.3.1.41), encoded by WP_028489902.1.
- 3-oxo-cis-palm-9-eoyl-[acyl-carrier protein] + H+ + NADPH → (R)-3-hydroxy-cis-palm-9-eoyl-[acyl-carrier protein] + NADP+ in the cytosol. 3-oxoacyl-[acyl-carrier-protein] reductase (n-C16:1) (EC 1.1.1.100), encoded by WP_028489639.1 or WP_028490539.1 or WP_038141668.1.
- (R)-3-hydroxy-cis-palm-9-eoyl-[acyl-carrier protein] → H2O + Trans-3-cis-9-palmitoleoyl-[acyl-carrier protein] in the cytosol. 3-hydroxyacyl-[acyl-carrier-protein] dehydratase (n-C16:1) (EC 4.2.1.61), encoded by WP_028488133.1 or WP_028488495.1.
- H+ + NADH + Trans-3-cis-9-palmitoleoyl-[acyl-carrier protein] → Cis-hexadec-9-enoyl-[acyl-carrier protein] (n-C16:1) + NAD+ in the cytosol. Enoyl-[acyl-carrier-protein] reductase (NADH) (n-C16:1) (EC 1.3.1.9), encoded by WP_028489968.1.
- H+ + Cis-hexadec-9-enoyl-[acyl-carrier protein] (n-C16:1) + Malonyl-[acyl-carrier protein] → 3-oxo-cis-vacc-11-enoyl-[acyl-carrier protein] + Acyl carrier protein + CO2 in the cytosol. 3-oxoacyl-[acyl-carrier-protein] synthase (n-C18:1) (EC 2.3.1.179), encoded by WP_028489902.1.
- 3-oxo-cis-vacc-11-enoyl-[acyl-carrier protein] + H+ + NADPH → (R)-3-hydroxy-cis-vacc-11-enoyl-[acyl-carrier protein] + NADP+ in the cytosol. 3-oxoacyl-[acyl-carrier-protein] reductase (n-C18:1) (EC 1.1.1.100), encoded by WP_028489639.1 or WP_028490539.1 or WP_038141668.1.
- (R)-3-hydroxy-cis-vacc-11-enoyl-[acyl-carrier protein] → H2O + Trans-3-cis-11-vacceoyl-[acyl-carrier protein] in the cytosol. 3-hydroxyacyl-[acyl-carrier-protein] dehydratase (n-C18:1) (EC 4.2.1.61), encoded by WP_028488133.1 or WP_028488495.1.
- H+ + NADH + Trans-3-cis-11-vacceoyl-[acyl-carrier protein] → NAD+ + Cis-octadec-11-enoyl-[acyl-carrier protein] (n-C18:1) in the cytosol. Enoyl-[acyl-carrier-protein] reductase (NADH) (n-C18:1) (EC 1.3.1.9), encoded by WP_028489968.1.
- H+ + NADPH + Trans-3-cis-11-vacceoyl-[acyl-carrier protein] → NADP+ + Cis-octadec-11-enoyl-[acyl-carrier protein] (n-C18:1) in the cytosol. Enoyl-[acyl-carrier-protein] reductase (NADPH) (n-C18:1) (EC 1.3.1.10), encoded by WP_028489968.1.
- Acyl carrier protein + ATP + Hexadecanoate (n-C16:0) → AMP + Palmitoyl-ACP (n-C16:0ACP) + Diphosphate in the cytosol. Acyl-[acyl-carrier-protein] synthetase  (n-C16:0) (EC 6.2.1.20), encoded by WP_038141562.1.
- Acyl carrier protein + ATP + Hexadecenoate (n-C16:1) → AMP + Cis-hexadec-9-enoyl-[acyl-carrier protein] (n-C16:1) + Diphosphate in the cytosol. Acyl-[acyl-carrier-protein] synthetase  (n-C16:1), encoded by WP_038141562.1.
- Acyl carrier protein + ATP + Octadecenoate (n-C18:1) → AMP + Cis-octadec-11-enoyl-[acyl-carrier protein] (n-C18:1) + Diphosphate in the cytosol. Acyl-[acyl-carrier-protein] synthetase  (n-C18:1), encoded by WP_038141562.1.
- Acyl carrier protein + ATP + Octadecanoate (n-C18:0) → AMP + Octadecanoyl-ACP (n-C18:0ACP) + Diphosphate in the cytosol. Acyl-[acyl-carrier-protein] synthetase  (n-C18:0) (EC 6.2.1.20), encoded by WP_038141562.1.
- Acyl carrier protein + ATP + Dodecanoate (n-C12:0) → AMP + Dodecanoyl-ACP (n-C12:0ACP) + Diphosphate in the cytosol. Acyl-[acyl-carrier-protein] synthetase  (n-C12:0) (EC 6.2.1.), encoded by WP_038141562.1.
- Acyl carrier protein + ATP + Decanoate (n-C10:0) → AMP + Decanoyl-ACP (n-C10:0ACP) + Diphosphate in the cytosol. Acyl-[acyl-carrier-protein] synthetase  (n-C10:0) (EC 6.2.1.20), encoded by WP_038141562.1.
- Decanoyl-ACP (n-C10:0ACP) + H2O → Acyl carrier protein + Decanoate (n-C10:0) + H+ in the cytosol. Fatty-acyl-ACP hydrolase (EC 3.1.2.21), no gene assigned.
- Acyl carrier protein + ATP + Octanoate (n-C8:0) → AMP + Octanoyl-ACP (n-C8:0ACP) + Diphosphate in the cytosol. Acyl-[acyl-carrier-protein] synthetase  (n-C8:0) (EC 6.2.1.), encoded by WP_038141562.1.
- H2O + Octanoyl-ACP (n-C8:0ACP) → Acyl carrier protein + H+ + Octanoate (n-C8:0) in the cytosol. Fatty-acyl-ACP hydrolase (EC 3.1.2.21), no gene assigned.
- H+ + NADPH + Trans-3-cis-9-palmitoleoyl-[acyl-carrier protein] → Cis-hexadec-9-enoyl-[acyl-carrier protein] (n-C16:1) + NADP+ in the cytosol. Enoyl-[acyl-carrier-protein] reductase (NADPH) (n-C16:1) (EC 1.3.1.10), encoded by WP_028489968.1.
- H+ + NADPH + Trans-Hexadec-2-enoyl-[acyl-carrier protein] → NADP+ + Palmitoyl-ACP (n-C16:0ACP) in the cytosol. Enoyl-[acyl-carrier-protein] reductase (NADPH) (n-C16:0) (EC 1.3.1.10), encoded by WP_028489968.1.
- H+ + NADPH + Trans-Tetradec-2-enoyl-[acyl-carrier protein] → Myristoyl-ACP (n-C14:0ACP) + NADP+ in the cytosol. Enoyl-[acyl-carrier-protein] reductase (NADPH) (n-C14:0) (EC 2.3.1.86), encoded by WP_028489968.1.
- H+ + NADPH + Trans-Dodec-2-enoyl-[acyl-carrier protein] → Dodecanoyl-ACP (n-C12:0ACP) + NADP+ in the cytosol. Enoyl-[acyl-carrier-protein] reductase (NADPH) (n-C12:0) (EC 2.3.1.86), encoded by WP_028489968.1.
- H+ + NADPH + Trans-Dec-2-enoyl-[acyl-carrier protein] → Decanoyl-ACP (n-C10:0ACP) + NADP+ in the cytosol. Enoyl-[acyl-carrier-protein] reductase (NADPH) (n-C10:0) (EC 2.3.1.86), encoded by WP_028489968.1.
- Trans-Dec-2-enoyl-[acyl-carrier protein] ⇌ Cis-dec-3-enoyl-[acyl-carrier protein] (n-C10:1) in the cytosol. Trans-2-decenoyl-ACP isomerase, encoded by WP_028488495.1.
- Cis-dec-3-enoyl-[acyl-carrier protein] (n-C10:1) + H+ + Malonyl-[acyl-carrier protein] → 3-oxo-cis-dodec-5-enoyl-[acyl-carrier protein] + Acyl carrier protein + CO2 in the cytosol. 3-oxoacyl-[acyl-carrier-protein] synthase (n-C12:1) (EC 2.3.1.41), encoded by WP_028489902.1.
- 3-oxo-cis-dodec-5-enoyl-[acyl-carrier protein] + H+ + NADPH → (R)-3-hydroxy-cis-dodec-5-enoyl-[acyl-carrier protein] + NADP+ in the cytosol. 3-oxoacyl-[acyl-carrier-protein] reductase (n-C12:1) (EC 1.1.1.100), encoded by WP_028489639.1 or WP_028490539.1 or WP_038141668.1.
- (R)-3-hydroxy-cis-dodec-5-enoyl-[acyl-carrier protein] → H2O + Trans-3-cis-5-dodecenoyl-[acyl-carrier protein] in the cytosol. 3-hydroxyacyl-[acyl-carrier-protein] dehydratase (n-C12:1) (EC 4.2.1.61), encoded by WP_028488133.1 or WP_028488495.1.
- H+ + NADH + Trans-3-cis-5-dodecenoyl-[acyl-carrier protein] → Cis-dodec-5-enoyl-[acyl-carrier protein] (n-C12:1) + NAD+ in the cytosol. Enoyl-[acyl-carrier-protein] reductase (NADH) (n-C12:1) (EC 1.3.1.9), encoded by WP_028489968.1.
- Cis-dodec-5-enoyl-[acyl-carrier protein] (n-C12:1) + H+ + Malonyl-[acyl-carrier protein] → 3-oxo-cis-myristol-7-eoyl-[acyl-carrier protein] + Acyl carrier protein + CO2 in the cytosol. 3-oxoacyl-[acyl-carrier-protein] synthase (n-C14:1) (EC 2.3.1.41), encoded by WP_028489902.1.
- 3-oxo-cis-myristol-7-eoyl-[acyl-carrier protein] + H+ + NADPH → (R)-3-hydroxy-cis-myristol-7-eoyl-[acyl-carrier protein] + NADP+ in the cytosol. 3-oxoacyl-[acyl-carrier-protein] reductase (n-C14:1) (EC 1.1.1.100), encoded by WP_028489639.1 or WP_028490539.1 or WP_038141668.1.
- (R)-3-hydroxy-cis-myristol-7-eoyl-[acyl-carrier protein] → H2O + Trans-3-cis-7-myristoleoyl-[acyl-carrier protein] in the cytosol. 3-hydroxyacyl-[acyl-carrier-protein] dehydratase (n-C14:1) (EC 4.2.1.61), encoded by WP_028488133.1 or WP_028488495.1.
- H+ + NADH + Trans-3-cis-7-myristoleoyl-[acyl-carrier protein] → NAD+ + Cis-tetradec-7-enoyl-[acyl-carrier protein] (n-C14:1) in the cytosol. Enoyl-[acyl-carrier-protein] reductase (NADH) (n-C14:1) (EC 1.3.1.9), encoded by WP_028489968.1.
- H+ + NADPH + Trans-3-cis-7-myristoleoyl-[acyl-carrier protein] → NADP+ + Cis-tetradec-7-enoyl-[acyl-carrier protein] (n-C14:1) in the cytosol. Enoyl-[acyl-carrier-protein] reductase (NADPH) (n-C14:1) (EC 1.3.1.10), encoded by WP_028489968.1.
- H+ + NADPH + Trans-3-cis-5-dodecenoyl-[acyl-carrier protein] → Cis-dodec-5-enoyl-[acyl-carrier protein] (n-C12:1) + NADP+ in the cytosol. Enoyl-[acyl-carrier-protein] reductase (NADPH) (n-C12:1) (EC 1.3.1.10), encoded by WP_028489968.1.
- H+ + NADPH + Trans-Oct-2-enoyl-[acyl-carrier protein] → NADP+ + Octanoyl-ACP (n-C8:0ACP) in the cytosol. Enoyl-[acyl-carrier-protein] reductase (NADPH) (n-C8:0) (EC 2.3.1.86), encoded by WP_028489968.1.
- H+ + NADPH + Trans-Hex-2-enoyl-[acyl-carrier protein] → Hexanoyl-ACP (n-C6:0ACP) + NADP+ in the cytosol. Enoyl-[acyl-carrier-protein] reductase (NADPH) (n-C6:0) (EC 2.3.1.86), encoded by WP_028489968.1.
- But-2-enoyl-[acyl-carrier protein] + H+ + NADPH → Butyryl-ACP (n-C4:0ACP) + NADP+ in the cytosol. Enoyl-[acyl-carrier-protein] reductase (NADPH) (n-C4:0) (EC 2.3.1.86), encoded by WP_028489968.1.
- 2 D-Alanine + ATP ⇌ ADP + D-Alanyl-D-alanine + H+ + Phosphate in the cytosol. D-alanine-D-alanine ligase (reversible) (EC 6.3.2.4), encoded by WP_028490292.1.
- D-Alanyl-D-alanine + ATP + UDP-N-acetylmuramoyl-L-alanyl-D-gamma-glutamyl-meso-2,6-diaminopimelate → ADP + H+ + Phosphate + UDP-N-acetylmuramoyl-L-alanyl-D-glutamyl-meso-2,6-diaminopimeloyl-D-alanyl-D-alanine in the cytosol. UDP-N-acetylmuramoyl-L-alanyl-D-glutamyl-meso-2,6-diaminopimeloyl-D-alanyl-D-alanine synthetase (EC 6.3.2.10), encoded by WP_028490286.1.
- Undecaprenyl phosphate + UDP-N-acetylmuramoyl-L-alanyl-D-glutamyl-meso-2,6-diaminopimeloyl-D-alanyl-D-alanine → Undecaprenyl-diphospho-N-acetylmuramoyl-L-alanyl-D-glutamyl-meso-2,6-diaminopimeloyl-D-alanyl-D-alanine + UMP in the cytosol. Phospho-N-acetylmuramoyl-pentapeptide-transferase (meso-2,6-diaminopimelate) (EC 2.7.8.13), encoded by WP_028490287.1.
- UDP-N-acetyl-D-glucosamine + Undecaprenyl-diphospho-N-acetylmuramoyl-L-alanyl-D-glutamyl-meso-2,6-diaminopimeloyl-D-alanyl-D-alanine → H+ + Undecaprenyl-diphospho-N-acetylmuramoyl-(N-acetylglucosamine)-L-ala-D-glu-meso-2,6-diaminopimeloyl-D-ala-D-ala + UDP in the cytosol. UDP-N-acetylglucosamine-N-acetylmuramyl-(pentapeptide)pyrophosphoryl-undecaprenol N-acetylglucosamine transferase (EC 2.4.1.227), encoded by WP_038141957.1.
- ATP [cytosol] + CoA [cytosol] + Decanoate (n-C10:0) [periplasm] + H+ [periplasm] → AMP [cytosol] + Decanoyl-CoA (n-C10:0CoA) [cytosol] + H+ [cytosol] + Diphosphate [cytosol]. Fatty-acid-CoA ligase (decanoate transport via vectoral Co-A coupling), encoded by WP_028489631.1.
- Decanoyl-CoA (n-C10:0CoA) + H2O → CoA + Decanoate (n-C10:0) + H+ in the cytosol. Fatty-acid-CoA thioesterase (decanoate) (EC 3.1.2.2), no gene assigned.
- ATP [cytosol] + CoA [cytosol] + Dodecanoate (n-C12:0) [periplasm] + H+ [periplasm] → AMP [cytosol] + Dodecanoyl-CoA (n-C12:0CoA) [cytosol] + H+ [cytosol] + Diphosphate [cytosol]. Fatty-acid-CoA ligase (dodecanoate transport via vectoral Co-A coupling), encoded by WP_028489631.1.
- ATP [cytosol] + CoA [cytosol] + H+ [periplasm] + Tetradecanoate (n-C14:0) [periplasm] → AMP [cytosol] + H+ [cytosol] + Diphosphate [cytosol] + Tetradecanoyl-CoA (n-C14:0CoA) [cytosol]. Fatty-acid-CoA ligase (tetradecanoate transport via vectoral Co-A coupling), encoded by WP_028489631.1.
- H2O + Tetradecanoyl-CoA (n-C14:0CoA) → CoA + H+ + Tetradecanoate (n-C14:0) in the cytosol. Fatty-acid-CoA thioesterase (tetradecanoate) (EC 3.1.2.2), encoded by WP_028488346.1.
- ATP [cytosol] + CoA [cytosol] + H+ [periplasm] + Tetradecenoate (n-C14:1) [periplasm] → AMP [cytosol] + H+ [cytosol] + Diphosphate [cytosol] + Tetradecenoyl-CoA (n-C14:1CoA) [cytosol]. Fatty-acid-CoA ligase (tetradecenoate transport via vectoral Co-A coupling), encoded by WP_028489631.1.
- H2O + Tetradecenoyl-CoA (n-C14:1CoA) → CoA + H+ + Tetradecenoate (n-C14:1) in the cytosol. Fatty-acid-CoA thioesterase (tetradecenoate), no gene assigned.
- ATP [cytosol] + CoA [cytosol] + H+ [periplasm] + Hexadecanoate (n-C16:0) [periplasm] → AMP [cytosol] + H+ [cytosol] + Palmitoyl-CoA (n-C16:0CoA) [cytosol] + Diphosphate [cytosol]. Fatty-acid-CoA ligase (hexadecanoate transport via vectoral Co-A coupling), encoded by WP_028489631.1.
- H2O + Palmitoyl-CoA (n-C16:0CoA) → CoA + H+ + Hexadecanoate (n-C16:0) in the cytosol. Fatty-acid-CoA thioesterase (hexadecanoate) (EC 3.1.2.22), encoded by WP_028488346.1.
- ATP [cytosol] + CoA [cytosol] + H+ [periplasm] + Hexadecenoate (n-C16:1) [periplasm] → AMP [cytosol] + H+ [cytosol] + Hexadecenoyl-CoA (n-C16:1CoA) [cytosol] + Diphosphate [cytosol]. Fatty-acid-CoA ligase (hexadecenoate transport via vectoral Co-A coupling), encoded by WP_028489631.1.
- H2O + Hexadecenoyl-CoA (n-C16:1CoA) → CoA + H+ + Hexadecenoate (n-C16:1) in the cytosol. Fatty-acid-CoA thioesterase (hexadecenoate), encoded by WP_028488346.1.
- ATP [cytosol] + CoA [cytosol] + H+ [periplasm] + Octadecanoate (n-C18:0) [periplasm] → AMP [cytosol] + H+ [cytosol] + Diphosphate [cytosol] + Stearoyl-CoA (n-C18:0CoA) [cytosol]. Fatty-acid-CoA ligase (octadecanoate transport via vectoral Co-A coupling), encoded by WP_028489631.1.
- ATP [cytosol] + CoA [cytosol] + H+ [periplasm] + Octadecenoate (n-C18:1) [periplasm] → AMP [cytosol] + H+ [cytosol] + Octadecenoyl-CoA (n-C18:1CoA) [cytosol] + Diphosphate [cytosol]. Fatty-acid-CoA ligase (octadecenoate transport via vectoral Co-A coupling), encoded by WP_028489631.1.
- H2O + Octadecenoyl-CoA (n-C18:1CoA) → CoA + H+ + Octadecenoate (n-C18:1) in the cytosol. Fatty-acid-CoA thioesterase (octadecenoate), no gene assigned.
- ATP [cytosol] + CoA [cytosol] + H+ [periplasm] + Hexanoate (n-C6:0) [periplasm] → AMP [cytosol] + H+ [cytosol] + Hexanoyl-CoA (n-C6:0CoA) [cytosol] + Diphosphate [cytosol]. Fatty-acid-CoA ligase (hexanoate transport via vectoral Co-A coupling), encoded by WP_028489631.1.
- ATP [cytosol] + CoA [cytosol] + H+ [periplasm] + Octanoate (n-C8:0) [periplasm] → AMP [cytosol] + H+ [cytosol] + Octanoyl-CoA (n-C8:0CoA) [cytosol] + Diphosphate [cytosol]. Fatty-acid-CoA ligase (octanoate transport via vectoral Co-A coupling), encoded by WP_028489631.1.
- Acetyl-CoA + D-Glucosamine 1-phosphate → N-Acetyl-D-glucosamine 1-phosphate + CoA + H+ in the cytosol. Glucosamine-1-phosphate N-acetyltransferase (EC 2.3.1.157), encoded by WP_028489622.1 or WP_038141191.1.
- N-Acetyl-D-glucosamine 1-phosphate + H+ + UTP → Diphosphate + UDP-N-acetyl-D-glucosamine in the cytosol. UDP-N-acetylglucosamine diphosphorylase (EC 2.7.7.23), encoded by WP_028489622.1 or WP_038141191.1.
- Phosphoenolpyruvate + UDP-N-acetyl-D-glucosamine → Phosphate + UDP-N-acetyl-3-O-(1-carboxyvinyl)-D-glucosamine in the cytosol. UDP-N-acetylglucosamine 1-carboxyvinyltransferase (EC 2.5.1.7), encoded by WP_028489783.1.
- H+ + NADPH + UDP-N-acetyl-3-O-(1-carboxyvinyl)-D-glucosamine → NADP+ + UDP-N-acetylmuramate in the cytosol. UDP-N-acetylenolpyruvoylglucosamine reductase (EC 1.3.1.98), encoded by WP_028488103.1.
- L-Alanine + ATP + UDP-N-acetylmuramate → ADP + H+ + Phosphate + UDP-N-acetylmuramoyl-L-alanine in the cytosol. UDP-N-acetylmuramoyl-L-alanine synthetase (EC 6.3.2.8), encoded by WP_028490291.1.
- ATP + D-Glutamate + UDP-N-acetylmuramoyl-L-alanine → ADP + H+ + Phosphate + UDP-N-acetylmuramoyl-L-alanyl-D-glutamate in the cytosol. UDP-N-acetylmuramoyl-L-alanyl-D-glutamate synthetase (EC 6.3.2.9), encoded by WP_028490288.1.
- Meso-2,6-Diaminoheptanedioate + ATP + UDP-N-acetylmuramoyl-L-alanyl-D-glutamate → ADP + H+ + Phosphate + UDP-N-acetylmuramoyl-L-alanyl-D-gamma-glutamyl-meso-2,6-diaminopimelate in the cytosol. UDP-N-acetylmuramoyl-L-alanyl-D-glutamyl-meso-2,6-diaminopimelate synthetase (EC 6.3.2.13), encoded by WP_028490285.1.
- CTP + D-Glucose 1-phosphate + H+ ⇌ Diphosphate + CDP-glucose in the cytosol. Alpha-D-glucose cytidylyltransferase (EC 2.7.7.33), no gene assigned.
- CDP-glucose → H2O + CDP-4-dehydro-6-deoxy-D-glucose in the cytosol. CDP glucose 4 6 dehydratase (EC 4.2.1.45), no gene assigned.
- H+ + NADH + CDP-4-dehydro-6-deoxy-D-glucose → H2O + NAD+ + CDP-4-dehydro-3-6-dideoxy-D-glucose in the cytosol. CDP 4 dehydro 6 deoxyglucose reductase, no gene assigned.
- H+ + NADH + CDP-4-dehydro-3-6-dideoxy-D-glucose → NAD+ + CDP-abequose in the cytosol. CDP abequose synthase, no gene assigned.
- CDP-abequose + Undecaprenyl diphosphate galactose-rhamnose-mannose → CDP + H+ + Undecaprenyl diphosphate galactose-rhamnose-mannose-abequose in the cytosol. Abequosyl transferase, no gene assigned.
- Acetyl-CoA + Undecaprenyl diphosphate galactose-rhamnose-mannose-abequose → CoA + Undecaprenyl diphosphate galactose-rhamnose-mannose-abequose-acetyl in the cytosol. O-antigen Acetyl-Transferase, no gene assigned.
- DTTP + D-Glucose 1-phosphate + H+ → DTDPglucose + Diphosphate in the cytosol. Glucose-1-phosphate thymidylyltransferase (EC 2.7.7.24), encoded by WP_028487883.1 or WP_028489262.1.
- DTDPglucose → DTDP-4-dehydro-6-deoxy-D-glucose + H2O in the cytosol. DTDPglucose 4,6-dehydratase (EC 4.2.1.46), encoded by WP_028487880.1.
- DTDP-4-dehydro-6-deoxy-D-glucose → DTDP-4-dehydro-6-deoxy-L-mannose in the cytosol. DTDP-4-dehydrorhamnose 3,5-epimerase (EC 5.1.3.13), encoded by WP_028487882.1.
- DTDP-4-dehydro-6-deoxy-L-mannose + H+ + NADPH → DTDP-L-rhamnose + NADP+ in the cytosol. DTDP-4-dehydrorhamnose reductase (EC 1.1.1.133), encoded by WP_028487881.1.
- DTDP-L-rhamnose + Undecaprenyl diphosphate galactose → DTDP + H+ + Undecaprenyl diphosphate galactose-rhamnose in the cytosol. Rhamnosyl transferase, no gene assigned.
- GDP-D-mannose + Undecaprenyl diphosphate galactose-rhamnose → GDP + H+ + Undecaprenyl diphosphate galactose-rhamnose-mannose in the cytosol. Mannosyl transferase, no gene assigned.
- D-Glucose 1-phosphate + H+ + UTP → Diphosphate + UDPglucose in the cytosol. UTP-glucose-1-phosphate uridylyltransferase (irreversible) (EC 2.7.7.9), encoded by WP_028487609.1.
- H2O + 2 NAD+ + UDPglucose → 3 H+ + 2 NADH + UDP-D-glucuronate in the cytosol. UDPglucose 6-dehydrogenase (EC 1.1.1.22), encoded by WP_028488003.1 or WP_028489180.1.
- D-Fructose 6-phosphate + L-Glutamine → D-Glucosamine 6-phosphate + L-Glutamate in the cytosol. Glutamine-fructose-6-phosphate transaminase (EC 2.6.1.16), encoded by WP_028489302.1.
- D-Glucosamine 1-phosphate ⇌ D-Glucosamine 6-phosphate in the cytosol. Phosphoglucosamine mutase (EC 5.4.2.10), encoded by WP_028490374.1.
- D-Glutamate ⇌ L-Glutamate in the cytosol. Glutamate racemase (EC 5.1.1.3), encoded by WP_028488370.1.
- H2O + 1D-myo-Inositol 1-phosphate → Myo-Inositol + Phosphate in the cytosol. Myo-inositol 1-phosphatase (EC 3.1.3.25), encoded by WP_028488057.1.
- H2O + Undecaprenyl diphosphate → H+ + Phosphate + Undecaprenyl phosphate in the cytosol. Undecaprenyl-diphosphatase, encoded by WP_028488645.1 or WP_028490461.1.
- 2 H+ + Undecaprenyl phosphate + UDPgalactose → UMP + Undecaprenyl diphosphate galactose in the cytosol. Undecaprenol-phosphate galactosephosphotransferase, no gene assigned.
- Undecaprenyl phosphate + Uridine 5''-diphospho-{beta}-4-deoxy-4-amino-L-arabinose → Undecaprenyl phosphate-4-amino-4-deoxy-L-arabinose + UDP in the cytosol. Undecaprenyl phosphate 4-amino-4-deoxy L-arabinose synthase, encoded by WP_051542794.1.
- GDP-D-mannose + H2O → GMP + 2 H+ + D-Mannose 1-phosphate in the cytosol. GDP-mannose phyrophosphatase (EC 3.6.1.21), no gene assigned.
- GDP + H+ + D-Mannose 1-phosphate → GDP-D-mannose + Phosphate in the cytosol. Mannose-1-phosphate guanylyltransferase (GDP) (EC 2.7.7.22), encoded by WP_028489579.1 or WP_028489622.1.

Genes: WP_028488133.1, WP_028488495.1, WP_028489639.1, WP_028490539.1, WP_038141668.1, WP_028489902.1, WP_038141562.1, WP_028490292.1, WP_028489968.1, WP_028488346.1, WP_028489631.1, WP_028489622.1, WP_038141191.1, WP_028487883.1, WP_028489262.1, WP_028487609.1, WP_028489302.1, WP_028488370.1, WP_028489579.1, WP_028488057.1, WP_028490287.1, WP_028490374.1, WP_028487882.1, WP_028487881.1, WP_028487880.1, WP_028490285.1, WP_028489783.1, WP_038141957.1, WP_028490288.1, WP_028490291.1, WP_028488103.1, WP_028488645.1, WP_028490461.1, WP_028488003.1, WP_028489180.1, WP_028490286.1, WP_051542794.1